Regulon: L484_010795 targets
Species: Morus notabilis
Database: PlantRegMap
Method: promoter scan with the factor's binding motif, no further support

Genes with the motif in their promoter (301):
L484_017365 L484_016214 L484_021762 L484_007605 L484_012580 L484_009143 L484_010367 L484_008353 L484_005080 L484_011901 L484_027285 L484_009160 L484_027875 L484_005987 L484_019045 L484_004133 L484_011494 L484_015770 L484_010952 L484_012102 L484_015801 L484_012282 L484_024642 L484_024089 L484_025992
L484_013569 L484_022359 L484_008067 L484_010415 L484_012596 L484_026723 L484_014127 L484_016784 L484_017093 L484_026987 L484_009829 L484_008657 L484_014561 L484_015800 L484_018595 L484_012145 L484_005675 L484_017228 L484_025373 L484_012382 L484_005649 L484_017587 L484_000948 L484_022466 L484_002976
L484_012657 L484_002428 L484_023947 L484_002882 L484_004745 L484_021407 L484_008953 L484_004434 L484_000665 L484_020020 L484_021220 L484_024584 L484_019947 L484_002137 L484_024336 L484_013879 L484_026986 L484_007783 L484_027981 L484_001416 L484_021593 L484_000525 L484_023365 L484_019810 L484_005091
L484_016205 L484_003880 L484_016619 L484_010397 L484_002369 L484_015816 L484_014657 L484_016514 L484_009297 L484_018392 L484_008950 L484_027515 L484_000447 L484_010161 L484_024029 L484_023107 L484_005237 L484_015558 L484_000269 L484_003676 L484_012088 L484_005623 L484_020516 L484_022781 L484_026935
L484_004694 L484_017341 L484_019598 L484_018055 L484_028009 L484_002044 L484_001546 L484_010050 L484_007966 L484_000311 L484_007997 L484_012101 L484_000822 L484_016917 L484_021294 L484_012553 L484_000064 L484_025407 L484_000173 L484_022692 L484_012340 L484_002792 L484_011314 L484_019229 L484_010002
L484_018094 L484_007702 L484_023364 L484_006315 L484_022777 L484_017090 L484_013604 L484_003588 L484_003124 L484_027630 L484_015398 L484_012319 L484_007458 L484_010281 L484_017756 L484_004863 L484_002852 L484_018197 L484_005409 L484_019270 L484_006587 L484_024380 Putative L484_010817 L484_004987
L484_005951 L484_023244 L484_020886 L484_017041 L484_026344 L484_014740 L484_018953 L484_009721 L484_010412 L484_022785 L484_010493 L484_015236 L484_010505 L484_020732 L484_004034 L484_010696 L484_028024 L484_003924 TMV L484_003736 L484_000238 L484_005534 L484_010989 L484_011128 L484_000291
L484_028072 L484_020529 L484_015313 L484_005338 L484_024245 L484_027422 L484_017880 L484_022210 L484_017711 L484_003784 L484_013597 L484_026815 L484_019519 L484_004541 L484_010885 L484_024589 L484_024784 L484_011208 L484_027990 L484_004159 L484_019787 L484_022786 L484_010399 L484_020081 L484_007894
L484_006167 L484_008856 L484_002539 L484_005929 L484_025934 L484_009789 L484_006637 L484_002338 L484_000571 L484_005916 L484_028067 L484_012923 L484_020990 L484_012005 L484_027321 L484_027817 L484_027799 L484_008823 L484_006997 L484_013764 L484_014666 L484_010828 L484_003766 L484_025913 L484_010627
L484_003669 L484_013728 L484_000202 L484_001265 L484_024804 L484_013039 L484_009203 L484_019481 L484_015907 L484_012554 L484_004746 L484_013741 L484_001471 L484_023738 L484_017434 L484_016646 L484_015474 L484_023692 L484_006710 L484_023109 L484_021983 L484_015737 L484_005620 L484_021422 L484_007204
L484_005304 L484_002124 L484_009072 L484_015629 L484_014549 L484_009580 L484_027236 L484_023164 L484_020411 L484_005517 L484_007606 L484_002002 L484_012411 L484_003728 L484_011559 L484_020275 L484_019869 L484_027333 L484_015571 L484_028049 L484_012910 L484_018586 L484_001685 L484_008464 L484_003025
L484_021079 L484_021032 L484_018505 L484_020322 G-type L484_016111 L484_018124 L484_012358 L484_026613 L484_016207 L484_023140 L484_008645 L484_026946 L484_026713 L484_003393 L484_012373 L484_023697 L484_010269 L484_015682 L484_017227 L484_016340 L484_000152 L484_020090 L484_001833 L484_024926
L484_025963
